Pathway: ABC transporters - Rummeliibacillus stabekisii
KEGG pathway rst02010
Organism: Rummeliibacillus stabekisii (Prokaryotes > Bacteria > Bacilli > Rummeliibacillus)
Projected from a reference pathway through KEGG orthologs, so not all of it need apply to this organism.
Only part of this genome's gene assignments is listed here.
Class: Environmental Information Processing > Membrane transport

The ATP-binding cassette (ABC) transporters form one of the largest known protein families, and are widespread in bacteria, archaea, and eukaryotes. They couple ATP hydrolysis to active transport of a wide variety of substrates such as ions, sugars, lipids, sterols, peptides, proteins, and drugs. The structure of a prokaryotic ABC transporter usually consists of three components; typically two integral membrane proteins each having six transmembrane segments, two peripheral proteins that bind and hydrolyze ATP, and a periplasmic (or lipoprotein) substrate-binding protein. Many of the genes for the three components form operons as in fact observed in many bacterial and archaeal genomes. On the other hand, in a typical eukaryotic ABC transporter, the membrane spanning protein and the ATP-binding protein are fused, forming a multi-domain protein with the membrane-spanning domain (MSD) and the nucleotide-binding domain (NBD).

Interactions and regulation (reference wiring, genes placed by orthology):
* Key: -> activation, -| inhibition, => induced expression, =| repressed expression, --- binding, -+- dissociation, ..> indirect effect, -/- lost interaction, ... state change.
* Orthophosphate is linked to ATY39_04715 [pstB] (relation type not given)
* Teichoic acid is linked to ATY39_17055 [tagH] (relation type not given)
* Spermidine/Putrescine is linked to ATY39_01845 [potA] (relation type not given)
* L-Arginine/L-Lysine/L-Histidine is linked to ATY39_05700 [artR] (relation type not given)
* Betaine/Choline/L-Proline is linked to ATY39_06465 [opuA]/ATY39_13295 [opuA] (relation type not given)
* L-Valine/L-Leucine/L-Isoleucine is linked to the complex of ATY39_14590 [livF] + livG (relation type not given)
* Coelichelin/Fe-enterobactin is linked to ATY39_15790 [fepC] (relation type not given)
* Adenosine/Inosine/Uridine is linked to ATY39_03280 [nupB] (relation type not given)
* Zinc cation is linked to ATY39_04620 [znuC] (relation type not given)
* AI-2/D-Ribose/D-Xylose is linked to the complex of ATY39_00840 [rbsA] + rbsC (relation type not given)
* Biotin is linked to ATY39_11420 [bioY]/ATY39_15710 [bioY] (relation type not given)
* Biotin is linked to the complex of cbiO + ATY39_11420 [bioY]/ATY39_15710 [bioY] (relation type not given)

Genes:
* livG (ATY39_14595): branched-chain amino acid transport system ATP-binding protein [K01995]
* ATY39_14590: ABC transporter ATP-binding protein [K01996]
* ATY39_04715: phosphate ABC transporter ATP-binding protein [K02036; EC 7.3.2.1]
* ATY39_11420: biotin biosynthesis protein BioY [K03523]
* ATY39_15710: BioY family transporter [K03523]
* ATY39_06465: glycine/betaine ABC transporter ATP-binding protein [K05847; EC 7.6.2.9]
* ATY39_13295: glycine/betaine ABC transporter ATP-binding protein [K05847; EC 7.6.2.9]
* ATY39_00835: D-ribose pyranase [K06726; EC 5.4.99.62]
* ATY39_17055: teichoic acid export protein ATP-binding subunit [K09693; EC 7.5.2.4]
* ATY39_01375: cell division protein FtsX [K09811]
* ATY39_01370: cell division ATP-binding protein FtsE [K09812]
* ATY39_04620: zinc ABC transporter ATP-binding protein [K09817; EC 7.2.2.20]
* rbsC (ATY39_00845): ribose transport system permease protein [K10440]
* ATY39_00840: D-ribose transporter ATP-binding protein [K10441; EC 7.5.2.7]
* ATY39_01845: spermidine/putrescine ABC transporter ATP-binding protein [K11072; EC 7.6.2.11]
* cbiO (ATY39_14260): energy-coupling factor transport system ATP-binding protein [K16786; EC 7.-.-.-]
* cbiO (ATY39_14255): energy-coupling factor transport system ATP-binding protein [K16787; EC 7.-.-.-]
* ATY39_15750: ABC transporter ATP-binding protein [K16920]
* ATY39_00690: multidrug ABC transporter permease [K18104; EC 7.6.2.2]
* ATY39_12410: ATP-binding protein [K18104; EC 7.6.2.2]
* ATY39_05700: peptide ABC transporter ATP-binding protein [K23060; EC 7.4.2.1]
* ATY39_15790: iron dicitrate ABC transporter ATP-binding protein [K23188; EC 7.2.2.17, 7.2.2.-]
* ATY39_03280: branched-chain amino acid ABC transporter permease [K23535]
